Ubiquinone biosynthesis in Aureimonas AU20

Genome GCF_001442755.1 (Alphaproteobacteria); 4 of 9 orthologous groups present.

- UbiA, 4-hydroxybenzoate polyprenyltransferase (COG0382; EC 2.5.1.39): M673_RS09305 (WP_061975585.1, 333 aa), M673_RS13850 (WP_061976586.1, 480 aa)
- UbiH, 2-polyprenyl-6-methoxyphenol hydroxylase (COG0654; EC 1.14.13.240): M673_RS03125 (WP_061973514.1, 413 aa), M673_RS05765 (WP_061974382.1, 520 aa), M673_RS09940 (WP_061975813.1, 368 aa), M673_RS10545 (WP_061976024.1, 379 aa), M673_RS10715 (WP_061977789.1, 402 aa), M673_RS18710 (WP_061978210.1, 397 aa), M673_RS20185 (WP_061978518.1, 397 aa)
- AarF, Probable protein kinase of UbiI (COG0661): M673_RS00460 (WP_082639092.1, 528 aa)
- UbiG, 2-polyprenyl-6-hydroxyphenol methylase (COG2227; EC 2.1.1.222): M673_RS01465 (WP_061973041.1, 272 aa), M673_RS16090 (WP_061977123.1, 248 aa)
Not found in this genome: UbiC (COG3161), UbiD (COG0043), UbiX (COG0163), COQ7 (COG2941), COQ4 (COG5031)
